Tetrahydrofolate interconversion in Corynebacterium occultum

Class: One-carbon metabolism. Proteins placed by automatic annotation (unreviewed entries).

Member: glycine hydroxymethyltransferase (EC 2.1.2.1). Genes: glyA1 (COCCU_04645, A0A6B8W6E6)
  (6R)-5,10-methylene-5,6,7,8-tetrahydrofolate + glycine + H2O = (6S)-5,6,7,8-tetrahydrofolate + L-serine [RHEA:15481]
Member: methylenetetrahydrofolate reductase (NADH) (EC 1.5.1.54); methylenetetrahydrofolate reductase [NAD(P)H] (EC 1.5.1.20). Genes: metF (COCCU_00125, A0A6B8VXC1)
  (6S)-5-methyl-5,6,7,8-tetrahydrofolate + NAD(+) = (6R)-5,10-methylene-5,6,7,8-tetrahydrofolate + NADH + H(+) [RHEA:19821]
Member: formate--tetrahydrofolate ligase (EC 6.3.4.3). Genes: fhs (COCCU_07410, A0A6B8W927)
  (6S)-5,6,7,8-tetrahydrofolate + formate + ATP = (6R)-10-formyltetrahydrofolate + ADP + phosphate [RHEA:20221]
Member: methylenetetrahydrofolate dehydrogenase (NADP(+)) (EC 1.5.1.5); methenyltetrahydrofolate cyclohydrolase (EC 3.5.4.9). Genes: folD (COCCU_02840, A0A6B8VM12)
  (6R)-5,10-methylene-5,6,7,8-tetrahydrofolate + NADP(+) = (6R)-5,10-methenyltetrahydrofolate + NADPH [RHEA:22812]
  (6R)-5,10-methenyltetrahydrofolate + H2O = (6R)-10-formyltetrahydrofolate + H(+) [RHEA:23700]
